EMBL GEMs Methylacidiphilum fumariolicum SolV, a genome-scale metabolic model of Methylacidiphilum fumariolicum SolV: subsystems with one or two reactions
The model file names no subsystems; reactions are grouped by the subsystem or pathway that their identifiers have in BiGG, VMH, KEGG or MetaCyc, so a group may be only a fragment of its pathway.

1. [acyl-carrier-protein] phosphodiesterase, EC 3.1.4.14
   Acyl carrier protein + H2O -> Apoprotein + H+ + Pantetheine 4'-phosphate  (cytosol)
   Genes: WP_009061141.1
Subsystem: Vitamins & Cofactor Biosynthesis

1. Acylphosphatase (2), EC 3.6.1.7
   Acetyl phosphate + H2O -> Acetate + H+ + Phosphate  (cytosol)
   Genes: WP_009059427.1
Subsystem: Pyruvate Met

1. Adenylate kinase (Inorganic triphosphate), EC 2.7.4.3
   AMP + Inorganic triphosphate <-> ADP + Diphosphate  (cytosol)
   Genes: WP_009058999.1
2. CTP synthase  NH3, EC 6.3.4.2
   ATP + Ammonium + UTP -> ADP + CTP + 2 H+ + Phosphate  (cytosol)
   Genes: WP_009058840.1
Subsystem: Nucleotide Metabolism

1. Adenylate kinase (d form)
   DAMP + DATP <-> 2 DADP  (cytosol)
Subsystem: Nucleotides

1. Adenosine kinase
   Adenosine + GTP -> AMP + GDP + H+  (cytosol)
Subsystem: Purine synthesis

1. 4 amino 5 hydroxymethyl 2 methylpyrimidine synthetase
   5-amino-1-(5-phospho-D-ribosyl)imidazole + H2O -> 4-Amino-5-hydroxymethyl-2-methylpyrimidine + Glycolaldehyde + 0.5 O2 + Phosphate  (cytosol)
   Genes: WP_009062064.1
Subsystem: Coenzymes and prosthetic groups

1. Phosphoribosylaminoimidazole carboxylase  ATP dependent
   5-amino-1-(5-phospho-D-ribosyl)imidazole + ATP + CO2 + H2O -> 5-amino-1-(5-phospho-D-ribosyl)imidazole-4-carboxylate + ADP + 2 H+ + Phosphate  (cytosol)
   Genes: WP_009060475.1 and WP_009060477.1
Subsystem: Purine metabolism (De novo)

1. Alcohol dehydrogenase  glycerol  NADP, EC 1.1.1.72
   D-Glyceraldehyde + H+ + NADPH -> Glycerol + NADP+  (cytosol)
   Genes: WP_009059482.1 or WP_009061628.1
2. D-Glyceraldehyde dehydrogenase, EC 1.2.1.3
   D-Glyceraldehyde + H2O + NAD+ -> (R)-Glycerate + 2 H+ + NADH  (cytosol)
   Genes: WP_009061166.1
Subsystem: Glycerolipid metabolism

1. Aldehyde dehydrogenase  formaldehyde  NAD, EC 1.2.1.46
   Formaldehyde + H2O + NAD+ -> Formate + 2 H+ + NADH  (cytosol)
   Genes: WP_009061166.1
Subsystem: Redox Metabolism

1. Allantoin transport in via proton symport
   Allantoin [extracellular space] + H+ [extracellular space] <-> Allantoin [cytosol] + H+ [cytosol]
2. Nucleoside diphosphate kinase  ATPIDP, EC 2.7.4.6
   ATP + IDP -> ADP + ITP  (cytosol)
   Genes: WP_009058494.1
Subsystem: Purine metabolism

1. S-adenosylmethione:2-demthylmenaquinone methyltransferase (menaquinone 8)
   2-Demethylmenaquinone 8 + S-Adenosyl-L-methionine + H+ -> S-Adenosyl-L-homocysteine + Menaquinol 8  (cytosol)
   Genes: WP_009061056.1
Subsystem: Ubiquinone Biosynthesis

1. Chorismate transport inout via proton symport
   H+ [extracellular space] + Chorismate [extracellular space] <-> Chorismate [cytosol] + H+ [cytosol]
Subsystem: Secondary transporters

1. Cyanate transport via proton symport
   Cyanate [extracellular space] + H+ [extracellular space] -> Cyanate [cytosol] + H+ [cytosol]
Subsystem: Putative Transporters

1. DHORD3, EC 1.3.3.1
   (S)-Dihydroorotate + Menaquinone 6 <-> Orotate + Menaquinol 6  (cytosol)
   Genes: WP_009058123.1
Subsystem: UTP/CTP de novo Synthesis

1. GTP cyclohydrolase II
   GTP + 3 H2O -> Formate + 2 H+ + Diphosphate + 2 5 Diamino 6 hydroxy 4 5 phosphoribosylamino pyrimidine  (cytosol)
   Genes: WP_009061856.1
2. Diaminohydroxyphosphoribosylaminopyrimidine deaminase
   H+ + H2O + 2 5 Diamino 6 hydroxy 4 5 phosphoribosylamino pyrimidine -> 5-Amino-6-(5'-phosphoribosylamino)uracil + Ammonium  (cytosol)
   Genes: WP_079199485.1
Subsystem: Riboflavin metabolism

1. 1-hydroxy-2-methyl-2-(E)-butenyl 4-diphosphate reductase (dmpp), EC 1.17.1.2
   H+ + 1-hydroxy-2-methyl-2-(E)-butenyl 4-diphosphate + NADPH -> Dimethylallyl diphosphate + H2O + NADP+  (cytosol)
   Genes: WP_009061526.1
2. 1-hydroxy-2-methyl-2-(E)-butenyl 4-diphosphate reductase (ipdp), EC 1.17.1.2
   H+ + 1-hydroxy-2-methyl-2-(E)-butenyl 4-diphosphate + NADPH -> H2O + Isopentenyl diphosphate + NADP+  (cytosol)
   Genes: WP_009061526.1
Subsystem: Terpenoid backbone biosynthesis

1. Decaprenyl synthase, EC 2.5.1.91
   Farnesyl diphosphate + 7 Isopentenyl diphosphate -> 7 Diphosphate + All trans Decaprenyl diphosphate  (cytosol)
   Genes: WP_009061947.1
2. Undecaprenyl-diphosphate synthase
   Isopentenyl diphosphate + All trans Decaprenyl diphosphate -> Diphosphate + Undecaprenyl diphosphate  (cytosol)
   Genes: WP_009061947.1
Subsystem: Polyprenyl Metabolism

1. D Fructose 1 phosphate D glyceraldehyde 3 phosphate lyase, EC 4.1.2.13
   D-Fructose 1-phosphate <-> Dihydroxyacetone phosphate + D-Glyceraldehyde  (cytosol)
   Genes: WP_009059561.1 or WP_009059867.1
2. Mannose 1 phosphate guanylyltransferase, EC 2.7.7.13
   GTP + H+ + D-Mannose 1-phosphate -> GDP-D-mannose + Diphosphate  (cytosol)
   Genes: WP_009061659.1
Subsystem: Fructose and mannose metabolism

1. Formate dehydrogenase, EC 1.2.1.2
   Formate + NAD+ -> CO2 + NADH  (cytosol)
   Genes: WP_009059755.1
Subsystem: Methane metabolism

1. GADktpp, EC 1.1.99.3
   FAD [cytosol] + D-Gluconate [periplasm] <-> FADH2 [cytosol] + 2-Dehydro-D-gluconate [periplasm]
   Genes: WP_009058517.1 and WP_009059725.1
Subsystem: Glycolysis

1. Glycine-cleavage complex, EC 1.4.4.2
   Glycine + H+ + Lipoylprotein -> CO2 + S Aminomethyldihydrolipoylprotein  (cytosol)
Subsystem: Glycine, serine and threonine metabolism

1. Glycine cleavage complex, EC 2.1.2.10
   5,6,7,8-Tetrahydrofolate + S Aminomethyldihydrolipoylprotein -> 5,10-Methylenetetrahydrofolate + Ammonium + Dihydrolipolprotein  (cytosol)
   Genes: WP_009058156.1
Subsystem: One carbon pool by folate

1. D glutamate transport in via proton symport
   H+ [extracellular space] + D-Glutamate [extracellular space] -> D-Glutamate [cytosol] + H+ [cytosol]
Subsystem: DGLU transport

1. Glyoxalate carboligase, EC 4.1.1.47
   2 Glyoxylate + H+ -> 2-Hydroxy-3-oxopropanoate + CO2  (cytosol)
Subsystem: Glyoxylate Metabolism

1. Glycolate oxidase, EC 1.1.3.15
   Glycolate + O2 -> Glyoxylate + Hydrogen peroxide  (cytosol)
   Genes: WP_009059727.1 or WP_009061135.1 or (WP_009058939.1 and WP_009058940.1 and WP_009058941.1)
2. Glyoxylate oxidase
   Glyoxylate + H2O + NAD+ -> 2 H+ + NADH + Oxalate  (cytosol)
   Genes: WP_009061166.1
Subsystem: Glyoxylate and dicarboxylate metabolism

1. HCO3 equilibration reaction, EC 4.2.1.1
   CO2 + H2O <-> H+ + Bicarbonate  (cytosol)
   Genes: WP_009061375.1 (can also be spontaneous)
Subsystem: Butanoate metabolism

1. Isocitrate dehydrogenase (NAD), EC 1.1.1.41
   Isocitrate + NAD+ <-> 2-Oxoglutarate + CO2 + NADH  (cytosol)
   Genes: WP_009058879.1
Subsystem: Citrate cycle (TCA cycle)

1. Alpha glucosidase, EC 3.2.1.20
   H2O + Maltose -> 2 D-Glucose  (cytosol)
   Genes: WP_009058873.1 or WP_009059668.1
2. Maltose phosphorylase, EC 2.4.1.8
   Maltose + Phosphate -> D-Glucose + Beta D Glucose 1 phosphate  (cytosol)
Subsystem: Starch and sucrose metabolism

1. Methylmalonate-semialdehyde dehydrogenase (propanol), EC 1.2.1.87
   CoA + NAD+ + Propanal <-> H+ + NADH + Propanoyl-CoA  (cytosol)
Subsystem: 1 2 Propanediol Catabolism

1. Nicotinate-mononucleotide adenylyltransferase, EC 6.3.5.1
   ATP + Deamino-NAD+ + L-Glutamine + H2O -> AMP + L-Glutamate + H+ + NAD+ + Diphosphate  (cytosol)
   Genes: WP_009060854.1
Subsystem: NAD Metabolism

1. NAPRTase, EC 2.4.2.11
   H+ + Nicotinate + 5-Phospho-alpha-D-ribose 1-diphosphate -> Nicotinate D-ribonucleotide + Diphosphate  (cytosol)
   Genes: WP_009058961.1
Subsystem: Nicotinate and nicotinamide metabolism

1. Ammomnium proton dissociation
   H+ + Ammonia <-> Ammonium  (cytosol)
   Genes: none (spontaneous)
Subsystem: Other

1. Nucleoside-triphosphatase (ATP), EC 3.6.4.9
   ATP + H2O -> ADP + H+ + Phosphate  (cytosol)
   Genes: WP_009059979.1 or WP_009061562.1
2. ATP maintenance requirement, EC 3.6.1.15, 3.6.1.3, 3.6.1.5
   ATP + H2O -> ADP + H+ + Phosphate  (cytosol)
   Genes: none (spontaneous)
Subsystem: Biomass and maintenance functions

1. Pyruvate dehydrogenase (lipoamide), EC 1.2.4.1
   H+ + Pyruvate + Lipoamide -> CO2 + S-Acetyldihydrolipoamide  (cytosol)
   Genes: WP_009058777.1
2. Pyruvate dehydrogenase (dihydrolipoamide) reversible, EC 2.3.1.12
   CoA + S-Acetyldihydrolipoamide <-> Acetyl-CoA + Dihydrolipoamide  (cytosol)
Subsystem: Gluconeogenesis

1. Polyphosphate kinase
   ATP + Diphosphate -> ADP + Inorganic triphosphate  (cytosol)
   Genes: WP_009058376.1 or WP_009059055.1
2. Polyphosphate kinase
   ATP + Phosphate -> ADP + Diphosphate  (cytosol)
   Genes: WP_009059055.1
Subsystem: Respiration

1. Phosphoribosylformylglycinamidine synthase, EC 6.3.5.3
   ATP + N2-Formyl-N1-(5-phospho-D-ribosyl)glycinamide + L-Glutamine + H2O -> ADP + 2-(Formamido)-N1-(5-phospho-D-ribosyl)acetamidine + L-Glutamate + 2 H+ + Phosphate  (cytosol)
   Genes: WP_009058048.1 and WP_009060924.1 and WP_045086428.1
2. Phosphoribosylaminoimidazole synthetase, EC 6.3.3.1
   ATP + 2-(Formamido)-N1-(5-phospho-D-ribosyl)acetamidine -> ADP + 5-amino-1-(5-phospho-D-ribosyl)imidazole + H+ + Phosphate  (cytosol)
   Genes: WP_009061382.1
Subsystem: Nucleotides and nucleic acids

1. Phosphoribulokinase, EC 2.7.1.19
   ATP + D-Ribulose 5-phosphate -> ADP + H+ + D-Ribulose 1,5-bisphosphate  (cytosol)
   Genes: WP_009060227.1
Subsystem: Calvin cycle/Pentose phosphate pathway

1. Pyridoxine oxidase, EC 1.4.3.5
   O2 + Pyridoxine -> Hydrogen peroxide + Pyridoxal  (cytosol)
   Genes: WP_009058519.1 or WP_009061124.1
Subsystem: Vitamin B6 metabolism

1. Pyridoxal oxidase, EC 1.4.3.5
   2 Hydrogen peroxide + Pyridoxamine -> 2 H2O + Ammonium + 0.5 O2 + Pyridoxal  (cytosol)
   Genes: WP_009058519.1
Subsystem: Pyridoxine Metabolism

1. Ribulose-bisphosphate carboxylase, EC 4.1.1.39
   O2 + D-Ribulose 1,5-bisphosphate -> 2-Phosphoglycolate + 3-Phospho-D-glycerate + 2 H+  (cytosol)
   Genes: WP_009060223.1 and WP_009060224.1
Subsystem: Carbon fixation

1. RBK Dr, EC 2.7.1.16, 2.7.1.47
   ATP + D-Ribulose -> ADP + H+ + D-Ribulose 5-phosphate  (cytosol)
Subsystem: Pentose and glucuronate interconversions

1. Sucrose phosphate synthase, EC 2.4.1.14
   D-Fructose 6-phosphate + UDPglucose -> H+ + Sucrose 6-phosphate + UDP  (cytosol)
   Genes: WP_009059189.1
2. Sucrose-phosphate phosphatase, EC 3.1.3.24
   H2O + Sucrose 6-phosphate -> Phosphate + Sucrose  (cytosol)
Subsystem: Glycogen and sucrose metabolism

1. Serine-pyruvate aminotransferase, EC 2.6.1.51
   Pyruvate + L-Serine <-> L-Alanine + Hydroxypyruvate  (cytosol)
Subsystem: Alanine, aspartate and glutamate metabolism

1. Succinyl-coA reductase (NADPH), EC 1.2.1.76
   H+ + NADPH + Succinyl-CoA <-> CoA + NADP+ + Succinic semialdehyde  (cytosol)
   Genes: WP_009059409.1
Subsystem: Oxidoreduction of electron transfer metabolites

1. Ferredoxin-sulfite reductase, EC 1.8.7.1
   8 H+ + Sulfite + 6 Reduced ferredoxin -> 3 H2O + Hydrogen sulfide + 6 Oxidized ferredoxin  (cytosol)
   Genes: WP_009060601.1
Subsystem: Sulfur Cysteine and methionine metabolism

1. Hydrogen peroxide reductase (thioredoxin), EC 1.11.1.16
   Hydrogen peroxide + Reduced thioredoxin -> 2 H2O + Oxidized thioredoxin  (cytosol)
   Genes: (WP_009058201.1 and WP_009061137.1) or (WP_009058532.1 and WP_009061137.1)
Subsystem: Cofactor and Prosthetic Group Metabolism

1. Tryptophan transaminase, EC 2.6.1.27
   2-Oxoglutarate + L-Tryptophan <-> L-Glutamate + Indolepyruvate  (cytosol)
   Genes: WP_009061317.1
Subsystem: Tryptophan metabolism